Glycine biosynthesis in Bradyrhizobium australiense

Class: Amino-acid biosynthesis. Proteins placed by automatic annotation (unreviewed entries).

Sub-pathway: glycine from L-serine
Step 1 of 1: glycine hydroxymethyltransferase (EC 2.1.2.1). Genes: glyA (HCN58_24690, A0A7Y4GVG2)
  (6R)-5,10-methylene-5,6,7,8-tetrahydrofolate + glycine + H2O = (6S)-5,6,7,8-tetrahydrofolate + L-serine [RHEA:15481]
